# Enzyme classification > EC_1 oxidoreductases > EC_1.10 oxidoreductase acting on diphenol or related substance as donor

Organism: Oryza brachyantha
Source: MapMan bin assignment (PLAZA 5.0)

Genes assigned to this bin (35):
LOC102699902, LOC102700465, LOC102700757, LOC102702147, LOC102702982, LOC102706261, LOC102712266, LOC102712734, LOC102712763, LOC102713225, LOC102713417, LOC102718255, LOC102719800, LOC102720159, LOC102722390, OB01G33190, OB01G33200, OB01G45690, OB01G46130, OB06G26470, OB06G26480, OB07G10130, OB07G21740, OB08G13450, OB09G15030,
OB09G22340, OB11G10320, OB11G10330, OB11G18990, OB11G25760, OB11G25780, OB12G10700, OB12G16850, OB12G16860, OB12G16870

Identifier: 50.1.10
Parent bin: Enzyme classification > EC_1 oxidoreductases
